MapMan bin: Amino acid metabolism > degradation > methionine
Species: Citrus clementina
Database: MapMan bin assignment (PLAZA 5.0)
Identifier: 4.2.9
Parent bin: Amino acid metabolism > degradation
Child terms with annotated genes: Amino acid metabolism > degradation > methionine > methionine gamma-lyase (1)

Amino acid metabolism > degradation > methionine > methionine gamma-lyase (1):
LOC18046899
